# Sulfur metabolism - Burkholderia mallei NCTC 10247
KEGG pathway bmaz00920
Organism: Burkholderia mallei NCTC 10247 (Prokaryotes > Bacteria > Betaproteobacteria > Burkholderia)
Genes are placed on KEGG's reference pathway by orthology. The organism may not use every step.
Class: Metabolism > Energy metabolism

Sulfur is an essential element for life and the metabolism of organic sulfur compounds plays an important role in the global sulfur cycle. Sulfur occurs in various oxidation states ranging from +6 in sulfate to -2 in sulfide (H2S). Sulfate reduction can occur in both an energy consuming assimilatory pathway and an energy producing dissimilatory pathway. The assimilatory pathway, which is found in a wide range of organisms, produces reduced sulfur compounds for the biosynthesis of S-containing amino acids and does not lead to direct excretion of sulfide. In the dissimilatory pathway, which is restricted to obligatory anaerobic bacterial and archaeal lineages, sulfate (or sulfur) is the terminal electron acceptor of the respiratory chain producing large quantities of inorganic sulfide. Both pathways start from the activation of sulfate by reaction with ATP to form adenylyl sulfate (APS). In the assimilatory pathway APS is converted to 3'-phosphoadenylyl sulfate (PAPS) and then reduced to sulfite, and sulfite is further reduced to sulfide by the assimilatory sulfite reductase. In the dissimilatory pathway APS is directly reduced to sulfite, and sulfite is further reduced to sulfide by the dissimilatory sulfite reductase. The capacity for oxidation of sulfur is quite widespread among bacteria and archaea, comprising phototrophs and chemolithoautotrophs. The SOX (sulfur-oxidation) system is a well-known sulfur oxidation pathway and is found in both photosynthetic and non-photosynthetic sulfur-oxidizing bacteria. Green sulfur bacteria and purple sulfur bacteria carry out anoxygenic photosynthesis with reduced sulfur compounds such as sulfide and elemental sulfur, as well as thiosulfate (in some species with the SOX system), as the electron donor for photoautotrophic growth. In some chemolithoautotrophic sulfur oxidizers (such as Thiobacillus denitrificans), it has been suggested that dissimilatory sulfur reduction enzymes operate in the reverse direction, forming a sulfur oxidation pathway from sulfite to APS and then to sulfate.

Assimilatory sulfate reduction, sulfate => H2S (module M00176, complete in this genome):
Step 1: Sulfate <=> Adenylyl sulfate. ATP + Sulfate <=> Diphosphate + Adenylyl sulfate (R00529, EC 2.7.7.4). Catalysed by sulfate adenylyltransferase subunit 1: cysN (BM44_1518); sulfate adenylyltransferase subunit 2: cysD (BM44_1517), cysD (BM44_1738).
Step 2: Adenylyl sulfate => 3'-Phosphoadenylyl sulfate. ATP + Adenylyl sulfate <=> ADP + 3'-Phosphoadenylyl sulfate (R00509, EC 2.7.1.25). Catalysed by adenylylsulfate kinase: cysC (BM44_1496), cysC (BM44_1721), cysC (BM44_3519).
Step 3: 3'-Phosphoadenylyl sulfate => Sulfite. Thioredoxin + 3'-Phosphoadenylyl sulfate <=> Thioredoxin disulfide + Sulfite + Adenosine 3',5'-bisphosphate (R02021, EC 1.8.4.8). Catalysed by phosphoadenosine phosphosulfate reductase: BM44_1516.
Step 4: Sulfite <=> Hydrogen sulfide. Hydrogen sulfide + 3 NADP+ + 3 H2O <=> Sulfite + 3 NADPH + 3 H+ (R00858, EC 1.8.1.2). Catalysed by sulfite reductase (NADPH) flavoprotein alpha-component: BM44_4359, BM44_4651; sulfite reductase (NADPH) hemoprotein beta-component: BM44_1514, BM44_2503.

Dimethylsulfoniopropionate (DMSP) degradation, demethylation pathway, DMSP => methanethiol (module M00990, partly present):
Step 1: S,S-Dimethyl-beta-propiothetin => 3-(Methylthio)propanoate. Reaction R10333. No gene is listed for this step.
Step 2: 3-(Methylthio)propanoate => 3-(Methylthio)propanoyl-CoA. ATP + 3-(Methylthio)propanoate + CoA <=> AMP + Diphosphate + 3-(Methylthio)propanoyl-CoA (R10820, EC 6.2.1.44). Catalysed by 3-(methylthio)propionyl---CoA ligase: BM44_1903, BM44_4530.
Step 3: 3-(Methylthio)propanoyl-CoA => 3-(Methylthio)acryloyl-CoA. 3-(Methylthio)propanoyl-CoA + Acceptor <=> 3-(Methylthio)acryloyl-CoA + Reduced acceptor (R11130, EC 1.3.99.41). Catalysed by 3-(methylsulfanyl)propanoyl-CoA dehydrogenase: BM44_2772, BM44_881.
Step 4: 3-(Methylthio)acryloyl-CoA => Methanethiol + Acetaldehyde. Reaction R10936. No gene is listed for this step.

Further reactions:
L-Serine => O-Acetyl-L-serine. L-Serine + Acetyl-CoA <=> O-Acetyl-L-serine + CoA (R00586, EC 2.3.1.30). Catalysed by serine O-acetyltransferase: cysE (BM44_1704), BM44_3616, BM44_4486.
O-Succinyl-L-homoserine + Hydrogen sulfide => Succinate + L-Homocysteine. O-Succinyl-L-homoserine + Hydrogen sulfide <=> L-Homocysteine + Succinate (R01288, EC 2.5.1.-). Catalysed by O-succinylhomoserine sulfhydrylase: metZ (BM44_3226).
Sulfite => Sulfate. Sulfite + Quinone + H2O <=> Sulfate + Hydroquinone (R11487, EC 1.8.5.6). Catalysed by sulfite dehydrogenase (quinone) subunit SoeA: BM44_3719; sulfite dehydrogenase (quinone) subunit SoeB: BM44_3718; sulfite dehydrogenase (quinone) subunit SoeC: BM44_3717.
Thiosulfate => Sulfite. Thiosulfate + Cyanide ion <=> Sulfite + Thiocyanate (R01931, EC 2.8.1.1). Catalysed by thiosulfate/3-mercaptopyruvate sulfurtransferase: BM44_3372.
L-Homoserine => O-Succinyl-L-homoserine. Succinyl-CoA + L-Homoserine <=> CoA + O-Succinyl-L-homoserine (R01777, EC 2.3.1.46). Catalysed by homoserine O-acetyltransferase/O-succinyltransferase: metX (BM44_3078).
Taurine => Sulfite. Taurine + 2-Oxoglutarate + Oxygen <=> Sulfite + Aminoacetaldehyde + Succinate + CO2 (R05320, EC 1.14.11.17). Catalysed by taurine dioxygenase: BM44_5038.
Alkanesulfonate => Sulfite. Alkanesulfonate + Reduced FMN + Oxygen <=> Aldehyde + FMN + Sulfite + H2O (R07210, EC 1.14.14.5). Catalysed by FMN reductase: BM44_4847; alkanesulfonate monooxygenase: ssuD (BM44_2286).
Methanesulfonic acid => Sulfite. Methanesulfonic acid + Reduced FMN + Oxygen <=> FMN + Sulfite + H2O + Formaldehyde (R10206, EC 1.14.14.34, 1.14.14.5). Catalysed by FMN reductase: BM44_4847; alkanesulfonate monooxygenase: ssuD.

Other genes on the map:
BM44_2262: sulfate ABC transporter, sulfate-binding family protein [K23163]
cysT (BM44_2261): sulfate ABC transporter, permease protein CysT [K02046]
cysW (BM44_2260): sulfate ABC transporter, permease protein CysW [K02047]
cysA (BM44_2259): sulfate ABC transporter, ATP-binding family protein [K02045; EC 7.3.2.3]
BM44_5037: substrate binding domain of ABC-type glycine betaine transport system family protein [K15551]
BM44_5035: binding--dependent transport system inner membrane component family protein [K15552]
BM44_5036: ABC transporter family protein [K10831; EC 7.6.2.7]
BM44_2250: NMT1-like family protein [K15553]
BM44_4182: ABC transporter, substrate-binding , aliphatic sulfonates family protein [K15553]
BM44_627: bacterial extracellular solute-binding s, 3 family protein [K15553]
BM44_2247: binding--dependent transport system inner membrane component family protein [K15554]
BM44_2285: binding--dependent transport system inner membrane component family protein [K15554]
BM44_625: binding--dependent transport system inner membrane component family protein [K15554]
BM44_2248: ABC transporter family protein [K15555; EC 7.6.2.14]
BM44_2284: ABC transporter family protein [K15555; EC 7.6.2.14]
BM44_626: ABC transporter family protein [K15555; EC 7.6.2.14]

Compounds on the reference map, across all species:
Acetate; Succinate; 3'-Phosphoadenylyl sulfate; Adenosine 3',5'-bisphosphate; Sulfate; L-Serine; Acetaldehyde; Sulfur; Sulfite; L-Cysteine; L-Homocysteine; Adenylyl sulfate; Taurine; L-Homoserine; Hydrogen sulfide; Thiosulfate; Methanethiol; Dimethyl sulfide; O-Acetyl-L-serine; O-Succinyl-L-homoserine; Trithionate; Tetrathionate; 2-(Methylthio)ethanesulfonate; S,S-Dimethyl-beta-propiothetin; 3-(Methylthio)propanoate; Dimethyl sulfone; Dimethyl sulfoxide; Methanesulfonic acid; Alkanesulfonate; S-Sulfanylglutathione; Polysulfide; 3-(Methylthio)propanoyl-CoA; 3-(Methylthio)acryloyl-CoA; Protein-trisulfide

Modules complete in this genome:
Assimilatory sulfate reduction, sulfate => H2S (M00176)

Related pathways:
Glycine, serine and threonine metabolism; Cysteine and methionine metabolism; Methane metabolism; Carbon fixation pathways in prokaryotes
